Organism: Homo sapiens
Evidence: text mining, prediction, high-throughput screens or automatic expansion of pathway diagrams; not curated as such by hand

Text-mined or predicted regulation:
TBP (TATA-box-binding protein) induces transcription of [this gene product] [ExTRI; PMID 18391020]
ZNF335 (Zinc finger protein 335) induces transcription of [this gene product] [ExTRI; PMID 1880804]
Transcription factors without a cited paper, each regulates transcription of [this gene product]: BATF, NFKB1, RAD21, YY1 [ENCODE-proximal]; CTCF, E2F4, ETS1, STAT1, TAL1 [PAZAR, DoRothEA confidence D]

Target: ISCU
Identifier: Q9H1K1
Protein name: Iron-sulfur cluster assembly enzyme ISCU